Organism: Paramagnetospirillum caucaseum. Proteins placed by automatic annotation (unreviewed entries).

Sub-pathway: alpha-ribazole from 5,6-dimethylbenzimidazole
Step 1 of 2: nicotinate-nucleotide--dimethylbenzimidazole phosphoribosyltransferase (EC 2.4.2.21). Genes: cobT (H261_07433, M2Z8E7)
  5,6-dimethylbenzimidazole + nicotinate beta-D-ribonucleotide = alpha-ribazole 5'-phosphate + nicotinate + H(+) [RHEA:11196]

Pathway: alpha-ribazole biosynthesis (nucleoside biosynthesis) in Paramagnetospirillum caucaseum.
